Cellulose degradation in Friedmanniomyces simplex

Class: Glycan metabolism. Proteins placed by automatic annotation (unreviewed entries).

Other members. Genes: B0A55_08427 (A0A4U0WV21), B0A55_08915 (A0A4U0X0Z5), B0A55_07263 (A0A4U0X1P4), B0A55_04514 (A0A4U0XFV6), B0A55_02785 (A0A4U0XWA8), B0A55_02770 (A0A4U0XZ79)
